EMBL GEMs Aquabacterium parvum B6: genome-scale metabolic model of Aquabacterium parvum B6
Built automatically with CarveMe from the RefSeq genome (Machado et al. 2018, PMID 30192979).

The model has 1564 reactions, 1139 metabolites and 745 genes. Metabolites by compartment: cytosol 829, periplasm 191, extracellular space 119.
The model file names no subsystems; reactions are grouped by the subsystem or pathway that their identifiers have in BiGG, VMH, KEGG or MetaCyc, so a group may be only a fragment of its pathway.

Subsystems (reactions, genes):
- Glycerophospholipid metabolism: 180, 22
- Cofactor and Prosthetic Group Biosynthesis: 136, 118
- Cell Envelope Biosynthesis: 120, 48
- Exchange and demand reactions: 120, 0
- Transport, Inner Membrane: 111, 38
- Nucleotide Salvage Pathway: 85, 61
- Transport, Outer Membrane Porin: 65, 3
- Membrane Lipid Metabolism: 58, 41
- Alternate Carbon Metabolism: 50, 49
- Lipopolysaccharide Biosynthesis / Recycling: 39, 25
- Arginine and proline metabolism: 32, 28
- Transport: 30, 19
- Murein Recycling: 30, 21
- Inorganic Ion Transport and Metabolism: 29, 35
- Transport, extracellular: 27, 16
- Purine and Pyrimidine Biosynthesis: 25, 25
- Oxidative Phosphorylation: 25, 40
- PHAs Metabolism: 24, 2
- Tyrosine, Tryptophan, and Phenylalanine Metabolism: 20, 23
- Valine, leucine, and isoleucine metabolism: 18, 15
- Reactions with no subsystem: 18, 12
- Glycolysis / Gluconeogenesis: 15, 20
- Cysteine Metabolism: 14, 16
- Transport, Outer Membrane: 14, 8
- Methionine Metabolism: 13, 14
- Threonine and Lysine Metabolism: 13, 17
- Lysine metabolism: 12, 4
- Pentose phosphate pathway: 12, 10
- Murein Biosynthesis: 12, 8
- Citric Acid Cycle: 11, 16
- Folate Metabolism: 11, 9
- Histidine metabolism: 10, 11
- Pyruvate metabolism: 9, 12
- Alanine and Aspartate Metabolism: 8, 11
- Glycine and Serine Metabolism: 8, 12
- Nitrogen metabolism: 7, 6
- Anaplerotic Reactions: 7, 9
- Lipids: 6, 3
- Vitamins and Cofactor Biosynthesis: 6, 4
- Butanoate metabolism: 5, 4
- Carbohydrates and related molecules: 4, 3
- Amino acids and related molecules: 4, 1
- Valine, leucine and isoleucine degradation: 4, 4
- NAD Metabolism: 4, 4
- Fatty Acid Degradation: 3, 3
- Nucleotides and nucleic acids: 3, 2
- Sulfur metabolism: 3, 2
- Nucleotides: 3, 3
- Fatty Acid Metabolism: 3, 3
- Pyrimidine catabolism: 3, 2
- Fatty acid activation: 3, 3
- Methylglyoxal Metabolism: 3, 3
- Glycine, serine, alanine, and threonine metabolism: 3, 2
- Propanoate metabolism: 2, 2
- Purine synthesis: 2, 1
- TCA cycle: 2, 3
- Redox Metabolism: 2, 3
- Tryptophan metabolism: 2, 4
- Alternate Carbon and Nitrogen source, Amines and Polyamines Metabolism: 2, 0
- Aromatic Compound degradation: 2, 0
- Transport, ABC system: 2, 5
- Nucleotide Metabolism: 2, 2
- cyanophycin metabolism: 2, 1
- Membrane bioenergetics: 2, 1
- Purine metabolism: 2, 0
- Pyrimidine metabolism: 2, 2
- Folate biosynthesis: 2, 1
- Riboflavin metabolism: 2, 3
- Fructose and mannose metabolism: 2, 3
- Energy Metabolism: 2, 2
- Central Metabolism: 2, 3
- Glycine, serine and threonine metabolism: 2, 2
- Galactose metabolism: 2, 0
- Glutamate metabolism: 2, 3
- Glyoxylate and dicarboxylate metabolism: 2, 3
- Glutathione metabolism: 2, 2
- Terpenoid backbone biosynthesis: 2, 2
- Biomass and maintenance functions: 2, 4
- Amino Acid Metabolism: 2, 3
- Gluconeogenesis: 2, 2
- Respiration: 2, 2
- Benzoate degradation: 1, 4
- Urea cycle and metabolism of amino groups: 1, 1
- Aminosugars metabolism: 1, 0
- Transport of unknown mechanism: 1, 0
- Thiamine metabolism: 1, 0
- Purine metabolism (De novo): 1, 2
- Other Amino Acid Metabolism: 1, 2
- beta-Alanine metabolism: 1, 0
- Urea cycle/amino group metabolism: 1, 1
- Other function: 1, 1
- Putative Transporters: 1, 0
- Lysine biosynthesis: 1, 1
- Methane metabolism: 1, 2
- Wood Ljungadhl Pathway: 1, 1
- Photosynthesis: 1, 0
- One carbon pool by folate: 1, 0
- Glycerolipid metabolism: 1, 2
- Calvin cycle/Pentose phosphate pathway: 1, 1
- Tyrosine metabolism: 1, 1
- Channel-type facilitator: 1, 4
- Polyprenyl Metabolism: 1, 1
- 1 2 Propanediol Catabolism: 1, 1
- Inositol Metabolism: 1, 1
- Other: 1, 0
- Alanine, aspartate and glutamate metabolism: 1, 1
- Oxidoreduction of electron transfer metabolites: 1, 1
- SUCC transport: 1, 1
- Phosphate and sulfur: 1, 0
- Cofactor and Prosthetic Group Metabolism: 1, 3
- UREA CYCLE: 1, 7

Biomass reaction Biomass reaction: 0.000215957 10-Formyltetrahydrofolate + 0.497466 L-Alanine + 0.000215957 S-Adenosyl-L-methionine + 0.286451 L-Arginine + 0.233442 L-Asparagine + 0.233442 L-Aspartate + 52.4155 ATP + 0.00504062 Calcium + 0.00504062 Chloride + 0.000557809 Coenzyme A + 9.68419e-05 Co2+ + 0.129292 CTP + 0.000686609 Cu2+ + 0.0886878 L-Cysteine + 0.0253397 DATP + 0.0261638 DCTP + 0.0261638 DGTP + 0.0253397 DTTP + 0.000215957 Flavin adenine dinucleotide oxidized + 0.00650293 Fe2+ + 0.00756142 Fe3+ + 0.254849 L-Glutamine + 0.254849 L-Glutamate + 0.59329 Glycine + 0.208303 GTP + 47.0666 H2O + 0.0917461 L-Histidine + 0.281354 L-Isoleucine + 0.189029 Potassium + 0.436303 L-Leucine + 0.332324 L-Lysine + 0.148832 L-Methionine + 0.00840103 Magnesium + 0.000215957 5,10-Methylenetetrahydrofolate + 0.000669178 Mn2+ + 9.68419e-05 Menaquinol 8 + 0.00177318 Nicotinamide adenine dinucleotide + 0.000432883 Nicotinamide adenine dinucleotide phosphate + 0.179414 L-Phenylalanine + 0.214074 L-Proline + 0.000215957 Pyridoxal 5'-phosphate + 0.000215957 Riboflavin + 0.208977 L-Serine + 0.004201 Sulfate + 0.000215957 5,6,7,8-Tetrahydrofolate + 0.000215957 Thiamine diphosphate + 0.245675 L-Threonine + 0.0550478 L-Tryptophan + 0.133541 L-Tyrosine + 0.0968419 Undecaprenyl-diphospho-N-acetylmuramoyl-(N-acetylglucosamine)-L-ala-D-glu-meso-2,6-diaminopimeloyl-D-ala-D-ala + 0.139553 UTP + 0.409798 L-Valine + 0.000330231 Zinc => 52.2462 ADP + 52.2462 H+ + 52.242 Phosphate + 0.749462 Diphosphate